Tyrosine metabolism in Petasospora fabianii
Subsystem of Cyberlindnera_fabianii (ruokokoski/metabolic-NN), a genome-scale metabolic model of Petasospora fabianii. It holds 7 reactions and 11 genes.
The model file names no subsystems; reactions are grouped by the subsystem or pathway that their identifiers have in BiGG, VMH, KEGG or MetaCyc, so a group may be only a fragment of its pathway.

- (4-hydroxyphenyl)acetaldehyde + H2O + NADP(3-) <-> (4-hydroxyphenyl)acetate + 2 H+ + NADPH(4-) in the mitochondrion. 4-Hydroxyphenylacetaldehyde:NADP+ oxidoreductase (1.2.1.5), no gene assigned.
- (4-hydroxyphenyl)acetaldehyde + H2O + NAD(1-) -> (4-hydroxyphenyl)acetate + 2 H+ + NADH(2-) in the mitochondrion. 4-Hydroxyphenylacetaldehyde:NAD+ oxidoreductase (1.2.1.5|1.2.1.29|1.2.1.53), no gene assigned.
- H2O + dioxygen + tyraminium(1+) -> (4-hydroxyphenyl)acetaldehyde + hydrogen peroxide + ammonium in the peroxisome. Tyramine:oxygen oxidoreductase(deaminating)(flavin-containing) (1.4.3.4|1.4.3.21|1.4.9.2), no gene assigned.
- H+ + L-tyrosine zwitterion -> CO2 + tyraminium(1+) in the cytosol. L-tyrosine carboxy-lyase (tyramine-forming) (4.1.1.25|4.1.1.28), encoded by A0A1V2L6J6 or A0A061BFD9.
- H2O + dioxygen + tyraminium(1+) -> (4-hydroxyphenyl)acetaldehyde + hydrogen peroxide + ammonium in the cytosol. Tyramine:oxygen oxidoreductase(deaminating)(flavin-containing) (1.4.3.4|1.4.3.21|1.4.9.2), encoded by A0A1V2LB71 or A0A061B5W7 or A0A061AJG3.
- (4-hydroxyphenyl)acetaldehyde + H2O + NADP(3-) <-> (4-hydroxyphenyl)acetate + 2 H+ + NADPH(4-) in the cytosol. 4-Hydroxyphenylacetaldehyde:NADP+ oxidoreductase (1.2.1.5), encoded by A0A061BAJ3 or A0A1V2KZP5 or A0A061B187 or A0A1V2L534 or A0A061AKM0 or A0A1V2LCI2.
- (4-hydroxyphenyl)acetaldehyde + H2O + NAD(1-) -> (4-hydroxyphenyl)acetate + 2 H+ + NADH(2-) in the cytosol. 4-Hydroxyphenylacetaldehyde:NAD+ oxidoreductase (1.2.1.5|1.2.1.29|1.2.1.53), encoded by A0A061BAJ3 or A0A1V2KZP5 or A0A061B187 or A0A1V2L534 or A0A061AKM0 or A0A1V2LCI2.